Fe-Mo cofactor biosynthesis in Paenibacillus terrae

Class: Cofactor biosynthesis. Proteins placed by automatic annotation (unreviewed entries).

Other members. Genes: QD47_26870 (A0A0D7WVC7)
